# Phytohormone action > signalling peptides > NCRP (non-cysteine-rich-peptide) category > CEP-peptide activity > CEP-peptide receptor (CEPR)

Organism: Solanum tuberosum
Source: MapMan bin assignment (PLAZA 5.0)

Genes assigned to this bin (3):
- LOC102596131 (receptor-like protein kinase HSL1)
- PGSC0003DMG400026072
- LOC102604191 (receptor-like protein kinase HAIKU2)

Identifier: 11.10.1.3.2
Parent bin: Phytohormone action > signalling peptides > NCRP (non-cysteine-rich-peptide) category > CEP-peptide activity
